Organism: Ophiocordyceps unilateralis. Proteins placed by automatic annotation (unreviewed entries).

Sub-pathway: 7,8-dihydroneopterin triphosphate from GTP
Step 1 of 1: GTP cyclohydrolase I (EC 3.5.4.16). Genes: XA68_18239 (A0A2A9PRR2)
  GTP + H2O = 7,8-dihydroneopterin 3'-triphosphate + formate + H(+) [RHEA:17473]

Pathway: 7,8-dihydroneopterin triphosphate biosynthesis (cofactor biosynthesis) in Ophiocordyceps unilateralis.
